Pathway: Penicillin and cephalosporin biosynthesis - Variovorax paradoxus B4
KEGG pathway vpd00311
Organism: Variovorax paradoxus B4 (Prokaryotes > Bacteria > Betaproteobacteria > Variovorax)
Projected from a reference pathway through KEGG orthologs, so not all of it need apply to this organism.
Class: Metabolism > Biosynthesis of other secondary metabolites

[Reactions]
- Penicillin => 6-Aminopenicillanate. Penicillin + H2O <=> Carboxylate + 6-Aminopenicillanate (R02170, EC 3.5.1.11). Catalysed by penicillin G amidase: VAPA_1c35860.
- Penicillin => Penicilloic acid. Penicillin + H2O <=> Penicilloic acid (R06363, EC 3.5.2.6). Catalysed by beta-lactamase class A: VAPA_1c33350.
